AGORA2 Agrobacterium tumefaciens F2: Heme synthesis
Organism: Agrobacterium tumefaciens F2
8 reactions and 7 genes.

1. Ferrochelatase, Cytosol (FCLTc)
   Fe2+ + Protoporphyrin -> 2 H+ + Protoheme  (cytosol)
   Genes: g.23531.CDS.3510

2. Heme O synthase (HEMEOS), EC 2.5.1.-
   Farnesyl diphosphate + H2O + Protoheme -> Heme O + Diphosphate  (cytosol)
   Genes: g.23531.CDS.1286

3. Porphobilinogen Synthase (PPBNGS), EC 4.2.1.24
   2 5-Amino-4-oxopentanoate -> 2 H2O + H+ + Porphobilinogen  (cytosol)
   Genes: g.23531.CDS.2026

4. Hydroxymethylbilane Synthase (HMBS), EC 2.5.1.61, 4.3.1.8
   H2O + 4 Porphobilinogen -> Hydroxymethylbilane + 4 Ammonium  (cytosol)
   Genes: g.23531.CDS.927

5. Uroporphyrinogen-Iii Synthase (UPP3S), EC 4.2.1.75
   Hydroxymethylbilane -> H2O + Uroporphyrinogen III  (cytosol)
   Genes: g.23531.CDS.799

6. Uroporphyrinogen Decarboxylase (Uroporphyrinogen Iii) (UPPDC1), EC 4.1.1.37
   4 H+ + Uroporphyrinogen III -> 4 CO2 + Coproporphyrinogen III  (cytosol)
   Genes: g.23531.CDS.415

7. Coproporphyrinogen Oxidase (O2 Required) (CPPPGO), EC 1.3.3.3
   Coproporphyrinogen III + 2 H+ + O2 -> 2 CO2 + 2 H2O + Protoporphyrinogen IX  (cytosol)
   Genes: g.23531.CDS.1158

8. uroporphyrinogen decarboxylase (uroporphyrinogen I) (UPPDC2b), EC 4.1.1.37
   UroporphyrinogenI + 4 H+ -> 4 CO2 + Coproporphyrinogen I  (cytosol)
   Genes: g.23531.CDS.415

Genes: g.23531.CDS.1158, g.23531.CDS.3510, g.23531.CDS.1286, g.23531.CDS.927, g.23531.CDS.2026, g.23531.CDS.799, g.23531.CDS.415